L-proline biosynthesis in Cohnella luojiensis

Class: Amino-acid biosynthesis. Proteins placed by automatic annotation (unreviewed entries).

Sub-pathway: L-glutamate 5-semialdehyde from L-glutamate
Step 1 of 2: glutamate 5-kinase (EC 2.7.2.11). Genes: proB (E2980_04690, A0A4Y8M4J5)
  L-glutamate + ATP = L-glutamyl 5-phosphate + ADP [RHEA:14877]
Step 2 of 2: glutamate-5-semialdehyde dehydrogenase (EC 1.2.1.41). Genes: proA (E2980_04685, A0A4Y8M9T5)
  L-glutamate 5-semialdehyde + phosphate + NADP(+) = L-glutamyl 5-phosphate + NADPH + H(+) [RHEA:19541]

Sub-pathway: L-glutamate 5-semialdehyde from L-ornithine
Step 1 of 1: ornithine aminotransferase (EC 2.6.1.13). Genes: rocD (E2980_19965, A0A4Y8LR33)
  a 2-oxocarboxylate + L-ornithine = L-glutamate 5-semialdehyde + an L-alpha-amino acid [RHEA:13877]

Sub-pathway: L-proline from L-glutamate 5-semialdehyde
Step 1 of 1: pyrroline-5-carboxylate reductase (EC 1.5.1.2). Genes: proC (E2980_04680, A0A4Y8M438), proC (E2980_00710, A0A4Y8MBP0)
  L-proline + NADP(+) = (S)-1-pyrroline-5-carboxylate + NADPH + 2 H(+) [RHEA:14109]
  L-proline + NAD(+) = (S)-1-pyrroline-5-carboxylate + NADH + 2 H(+) [RHEA:14105]
